One subsystem of Path2Models BMID000000141735, a genome-scale metabolic model of Theileria annulata strain Ankara: 2 reactions and 2 genes.
The model assigns no subsystems; reactions are grouped by the KEGG pathway of their KEGG reaction, so a group may be only a fragment of its pathway. Arrows are two-way because the pipeline did not curate directions.

reaction | equation | compartment | EC | gene rule | PMID
GDPmannose:dolichyl-phosphate O-beta-D-mannosyltransferase | H(+) + GDP-alpha-D-mannose + Dolichyl phosphate <=> Dolichyl phosphate D-mannose + GDP(2-) | intracellular | 2.4.1.83 | TA14850 | -
UDP-N-acetyl-D-glucosamine:dolichyl-phosphate N-acetyl-D-glucosamine phosphotransferase | UDP-N-acetyl-alpha-D-glucosamine(2-) + Dolichyl phosphate <=> UMP(2-) + N-Acetyl-D-glucosaminyldiphosphodolichol | intracellular | 2.7.8.15 | TA18965 | -

Subsystem: N-Glycan biosynthesis